Organism: Thauera humireducens. Proteins placed by automatic annotation (unreviewed entries).

Sub-pathway: glycolate from 2-phosphoglycolate
Step 1 of 1: phosphoglycolate phosphatase (EC 3.1.3.18). Genes: AC731_018180 (A0A127KAK5)
  2-phosphoglycolate + H2O = glycolate + phosphate [RHEA:14369]

Pathway: glycolate biosynthesis (organic acid metabolism) in Thauera humireducens.
